# Thiamine metabolism - Haloplanus ruber MBLA0145
KEGG pathway hrl00730
Organism: Haloplanus ruber MBLA0145
Genes are placed on KEGG's reference pathway by orthology. The organism may not use every step.
Only part of this genome's gene assignments is listed here.
Class: Metabolism > Metabolism of cofactors and vitamins

Thiamine biosynthesis, archaea, AIR (+ NAD+) => TMP/TPP (module M00896, complete in this genome):
1) Glycine + NAD+ => ADP-5-ethyl-4-methylthiazole-2-carboxylate. Reaction R12026.
2) ADP-5-ethyl-4-methylthiazole-2-carboxylate => 2-(2-Carboxy-4-methylthiazol-5-yl)ethyl phosphate. Reaction R10711.
3) New starting compound: Aminoimidazole ribotide => 4-Amino-2-methyl-5-(phosphooxymethyl)pyrimidine. Reaction R03472.
4) 4-Amino-2-methyl-5-(phosphooxymethyl)pyrimidine => 4-Amino-5-hydroxymethyl-2-methylpyrimidine diphosphate. ATP + 4-Amino-2-methyl-5-(phosphooxymethyl)pyrimidine <=> ADP + 4-Amino-5-hydroxymethyl-2-methylpyrimidine diphosphate (R04509, EC 2.7.4.7). Catalysed by hydroxymethylpyrimidine kinase / phosphomethylpyrimidine kinase / thiamine-phosphate diphosphorylase: thiD (ACOZ4L_10425).
5) 4-Amino-5-hydroxymethyl-2-methylpyrimidine diphosphate + 2-(2-Carboxy-4-methylthiazol-5-yl)ethyl phosphate => Thiamin monophosphate. 4-Amino-5-hydroxymethyl-2-methylpyrimidine diphosphate + 2-(2-Carboxy-4-methylthiazol-5-yl)ethyl phosphate <=> Thiamin monophosphate + Diphosphate + CO2 (R10712, EC 2.5.1.3). Catalysed by hydroxymethylpyrimidine kinase / phosphomethylpyrimidine kinase / thiamine-phosphate diphosphorylase: thiD.
6) Thiamin monophosphate => Thiamin diphosphate. ATP + Thiamin monophosphate <=> ADP + Thiamin diphosphate (R00617, EC 2.7.4.16). Catalysed by thiamine-monophosphate kinase: thiL (ACOZ4L_06775).

Thiamine salvage pathway, HMP/HET => TMP (module M00899, partly present):
1) 5-(2-Hydroxyethyl)-4-methylthiazole => 4-Methyl-5-(2-phosphooxyethyl)thiazole. Reaction R04448.
2) New starting compound: 4-Amino-5-hydroxymethyl-2-methylpyrimidine => 4-Amino-2-methyl-5-(phosphooxymethyl)pyrimidine. ATP + 4-Amino-5-hydroxymethyl-2-methylpyrimidine <=> ADP + 4-Amino-2-methyl-5-(phosphooxymethyl)pyrimidine (R03471, EC 2.7.1.49). Catalysed by hydroxymethylpyrimidine kinase / phosphomethylpyrimidine kinase / thiamine-phosphate diphosphorylase: thiD.
3) 4-Amino-2-methyl-5-(phosphooxymethyl)pyrimidine => 4-Amino-5-hydroxymethyl-2-methylpyrimidine diphosphate. Reaction R04509 (thiD), as in step 4 of module M00896.
4) 4-Amino-5-hydroxymethyl-2-methylpyrimidine diphosphate + 4-Methyl-5-(2-phosphooxyethyl)thiazole => Thiamin monophosphate. 4-Amino-5-hydroxymethyl-2-methylpyrimidine diphosphate + 4-Methyl-5-(2-phosphooxyethyl)thiazole <=> Diphosphate + Thiamin monophosphate (R03223, EC 2.5.1.3). Catalysed by hydroxymethylpyrimidine kinase / phosphomethylpyrimidine kinase / thiamine-phosphate diphosphorylase: thiD.

Modules complete in this genome:
Thiamine biosynthesis, archaea, AIR (+ NAD+) => TMP/TPP (M00896)
